Lipoprotein biosynthesis (diacylglyceryl transfer) in Commensalibacter melissae

Class: Protein modification. Proteins placed by automatic annotation (unreviewed entries).

Member: phosphatidylglycerol--prolipoprotein diacylglyceryl transferase (EC 2.5.1.145). Genes: lgt (DK869_08405, A0A318N0Q0)
  L-cysteinyl-[prolipoprotein] + a 1,2-diacyl-sn-glycero-3-phospho-(1'-sn-glycerol) = an S-1,2-diacyl-sn-glyceryl-L-cysteinyl-[prolipoprotein] + sn-glycerol 1-phosphate + H(+) [RHEA:56712]
